Polypeptide chain elongation in Mycobacterium bourgelatii

Class: Protein biosynthesis. Proteins placed by automatic annotation (unreviewed entries).

Other members. Genes: efp (MBOU_21170, A0A7I9YN22)
